# Citrate cycle (TCA cycle) - Hirschia baltica
KEGG pathway hba00020
Organism: Hirschia baltica (Prokaryotes > Bacteria > Alphaproteobacteria > Hirschia)
Genes are placed on KEGG's reference pathway by orthology. The organism may not use every step.
Class: Metabolism > Carbohydrate metabolism

The citrate cycle (TCA cycle, Krebs cycle) is an important aerobic pathway for the final steps of the oxidation of carbohydrates and fatty acids. The cycle starts with acetyl-CoA, the activated form of acetate, derived from glycolysis and pyruvate oxidation for carbohydrates and from beta oxidation of fatty acids. The two-carbon acetyl group in acetyl-CoA is transferred to the four-carbon compound of oxaloacetate to form the six-carbon compound of citrate. In a series of reactions two carbons in citrate are oxidized to CO2 and the reaction pathway supplies NADH for use in the oxidative phosphorylation and other metabolic processes. The pathway also supplies important precursor metabolites including 2-oxoglutarate. At the end of the cycle the remaining four-carbon part is transformed back to oxaloacetate. According to the genome sequence data, many organisms seem to lack genes for the full cycle, but contain genes for specific segments.

[Citrate cycle (TCA cycle, Krebs cycle) (module M00009, complete in this genome)]
(1) Acetyl-CoA + Oxaloacetate <=> Citrate. Citrate + CoA <=> Acetyl-CoA + H2O + Oxaloacetate (R00351, EC 2.3.3.1). Catalysed by citrate synthase: Hbal_1703.
(2) Citrate <=> Isocitrate. Citrate <=> cis-Aconitate + H2O (R01325, EC 4.2.1.3). Catalysed by aconitate hydratase: Hbal_0092; aconitate hydratase 2 / 2-methylisocitrate dehydratase: Hbal_2704. Then: Isocitrate <=> cis-Aconitate + H2O (R01900, EC 4.2.1.3). Catalysed by aconitate hydratase: Hbal_0092; aconitate hydratase 2 / 2-methylisocitrate dehydratase: Hbal_2704. Alternatively: Citrate <=> Isocitrate (R01324, EC 4.2.1.3). Catalysed by aconitate hydratase: Hbal_0092; aconitate hydratase 2 / 2-methylisocitrate dehydratase: Hbal_2704.
(3) Isocitrate => 2-Oxoglutarate. Isocitrate + NADP+ <=> Oxalosuccinate + NADPH + H+ (R01899, EC 1.1.1.42). Catalysed by isocitrate dehydrogenase: Hbal_0575. Then: Oxalosuccinate <=> 2-Oxoglutarate + CO2 (R00268, EC 1.1.1.42). Catalysed by isocitrate dehydrogenase: Hbal_0575. Alternatively: Isocitrate + NADP+ <=> 2-Oxoglutarate + CO2 + NADPH + H+ (R00267, EC 1.1.1.42). Catalysed by isocitrate dehydrogenase: Hbal_0575.
(4) 2-Oxoglutarate + Enzyme N6-(lipoyl)lysine => [Dihydrolipoyllysine-residue succinyltransferase] S-succinyldihydrolipoyllysine. 2-Oxoglutarate + Thiamin diphosphate <=> 3-Carboxy-1-hydroxypropyl-ThPP + CO2 (R00621, EC 1.2.4.2). Catalysed by 2-oxoglutarate dehydrogenase E1 component: Hbal_2245. Then: 3-Carboxy-1-hydroxypropyl-ThPP + Enzyme N6-(lipoyl)lysine <=> [Dihydrolipoyllysine-residue succinyltransferase] S-succinyldihydrolipoyllysine + Thiamin diphosphate (R03316, EC 1.2.4.2). Catalysed by 2-oxoglutarate dehydrogenase E1 component: Hbal_2245. Alternatively: 2-Oxoglutarate + Enzyme N6-(lipoyl)lysine <=> [Dihydrolipoyllysine-residue succinyltransferase] S-succinyldihydrolipoyllysine + CO2 (R01700, EC 1.2.4.2). Catalysed by 2-oxoglutarate dehydrogenase E1 component: Hbal_2245.
(5) [Dihydrolipoyllysine-residue succinyltransferase] S-succinyldihydrolipoyllysine <=> Succinyl-CoA + Enzyme N6-(dihydrolipoyl)lysine. Succinyl-CoA + Enzyme N6-(dihydrolipoyl)lysine <=> CoA + [Dihydrolipoyllysine-residue succinyltransferase] S-succinyldihydrolipoyllysine (R02570, EC 2.3.1.61). Catalysed by 2-oxoglutarate dehydrogenase E2 component (dihydrolipoamide succinyltransferase): Hbal_2244.
(6) Enzyme N6-(dihydrolipoyl)lysine <=> Enzyme N6-(lipoyl)lysine. Enzyme N6-(dihydrolipoyl)lysine + NAD+ <=> Enzyme N6-(lipoyl)lysine + NADH + H+ (R07618, EC 1.8.1.4). Catalysed by dihydrolipoyl dehydrogenase: Hbal_1617, Hbal_1685, Hbal_2239.
(7) Succinyl-CoA <=> Succinate. ATP + Succinate + CoA <=> ADP + Orthophosphate + Succinyl-CoA (R00405, EC 6.2.1.5). Catalysed by succinyl-CoA synthetase alpha subunit: Hbal_2246; succinyl-CoA synthetase beta subunit: Hbal_2247.
(8) Succinate <=> Fumarate. Quinone + Succinate <=> Hydroquinone + Fumarate (R02164, EC 1.3.5.1). Catalysed by succinate dehydrogenase flavoprotein subunit: Hbal_0303; succinate dehydrogenase iron-sulfur subunit: Hbal_0305; succinate dehydrogenase cytochrome b subunit: Hbal_0301; succinate dehydrogenase membrane anchor subunit: Hbal_0302.
(9) Fumarate <=> (S)-Malate. (S)-Malate <=> Fumarate + H2O (R01082, EC 4.2.1.2). Catalysed by fumarate hydratase, class II: Hbal_0437.
(10) (S)-Malate <=> Oxaloacetate. (S)-Malate + NAD+ <=> Oxaloacetate + NADH + H+ (R00342, EC 1.1.1.37). Catalysed by malate dehydrogenase: Hbal_2253.

[Pyruvate oxidation, pyruvate => acetyl-CoA (module M00307, complete in this genome)]
(1) Pyruvate + Thiamin diphosphate => 2-(alpha-Hydroxyethyl)thiamine diphosphate. Pyruvate + Thiamin diphosphate <=> 2-(alpha-Hydroxyethyl)thiamine diphosphate + CO2 (R00014, EC 1.2.4.1). Catalysed by pyruvate dehydrogenase E1 component subunit alpha: Hbal_1688; pyruvate dehydrogenase E1 component subunit beta: Hbal_1687.
(2) 2-(alpha-Hydroxyethyl)thiamine diphosphate + Enzyme N6-(lipoyl)lysine <=> [Dihydrolipoyllysine-residue acetyltransferase] S-acetyldihydrolipoyllysine + Thiamin diphosphate (R03270, EC 1.2.4.1). Catalysed by pyruvate dehydrogenase E1 component subunit alpha: Hbal_1688; pyruvate dehydrogenase E1 component subunit beta: Hbal_1687.
(3) [Dihydrolipoyllysine-residue acetyltransferase] S-acetyldihydrolipoyllysine <=> Acetyl-CoA + Enzyme N6-(dihydrolipoyl)lysine. Acetyl-CoA + Enzyme N6-(dihydrolipoyl)lysine <=> CoA + [Dihydrolipoyllysine-residue acetyltransferase] S-acetyldihydrolipoyllysine (R02569, EC 2.3.1.12). Catalysed by pyruvate dehydrogenase E2 component (dihydrolipoyllysine-residue acetyltransferase): Hbal_1686.
- Alternative to steps 1-3: Pyruvate => Acetyl-CoA. Pyruvate + CoA + NAD+ <=> Acetyl-CoA + CO2 + NADH + H+ (R00209, EC 1.2.1.104). Catalysed by pyruvate dehydrogenase E1 component subunit alpha: Hbal_1688; pyruvate dehydrogenase E1 component subunit beta: Hbal_1687; dihydrolipoyl dehydrogenase: Hbal_1617, Hbal_1685, Hbal_2239; pyruvate dehydrogenase E2 component (dihydrolipoyllysine-residue acetyltransferase): Hbal_1686.
(4) Enzyme N6-(dihydrolipoyl)lysine <=> Enzyme N6-(lipoyl)lysine. Reaction R07618 (Hbal_1617, Hbal_1685, Hbal_2239), as in step 6 of module M00009.

[Compounds on the reference map, across all species]
Pyruvate; Acetyl-CoA; 2-Oxoglutarate; Oxaloacetate; Succinate; Thiamin diphosphate; Phosphoenolpyruvate; Succinyl-CoA; Fumarate; (S)-Malate; Citrate; Isocitrate; cis-Aconitate; 2-(alpha-Hydroxyethyl)thiamine diphosphate; Oxalosuccinate; 3-Carboxy-1-hydroxypropyl-ThPP; Enzyme N6-(lipoyl)lysine; Enzyme N6-(dihydrolipoyl)lysine; [Dihydrolipoyllysine-residue succinyltransferase] S-succinyldihydrolipoyllysine; [Dihydrolipoyllysine-residue acetyltransferase] S-acetyldihydrolipoyllysine

[Modules complete in this genome]
- Citrate cycle, first carbon oxidation, oxaloacetate => 2-oxoglutarate (M00010)
- Citrate cycle, second carbon oxidation, 2-oxoglutarate => oxaloacetate (M00011)
- Citrate cycle (TCA cycle, Krebs cycle) (M00009)
- Pyruvate oxidation, pyruvate => acetyl-CoA (M00307)

[Related pathways]
- Glycolysis / Gluconeogenesis; Ascorbate and aldarate metabolism; Fatty acid biosynthesis; Fatty acid degradation; Oxidative phosphorylation; Arginine biosynthesis; Alanine, aspartate and glutamate metabolism; Valine, leucine and isoleucine degradation; Tyrosine metabolism; D-Amino acid metabolism; Glyoxylate and dicarboxylate metabolism
